Oxidative phosphorylation in Geodermatophilus tzadiensis

Class: Energy metabolism. Proteins placed by automatic annotation (unreviewed entries).

Member: cytochrome-c oxidase (EC 7.1.1.9). Genes: LY71_102280 (A0A2T0TZW4)
  4 Fe(II)-[cytochrome c] + O2 + 8 H(+)(in) = 4 Fe(III)-[cytochrome c] + 2 H2O + 4 H(+)(out) [RHEA:11436]
